Pathway: Histidine metabolism - Vibrio pomeroyi YSX02
KEGG pathway vpx00340
Organism: Vibrio pomeroyi YSX02
The steps and any description are KEGG's general ones. This genome's genes are matched to them by orthology.
Only part of this genome's gene assignments is listed here.
Class: Metabolism > Amino acid metabolism

Histidine biosynthesis, PRPP => histidine (module M00026, complete in this genome):
1. 5-Phospho-alpha-D-ribose 1-diphosphate <=> 1-(5-Phospho-D-ribosyl)-ATP. Reaction R01071.
2. 1-(5-Phospho-D-ribosyl)-ATP => Phosphoribosyl-AMP. Reaction R04035.
3. Phosphoribosyl-AMP => 5-(5-Phospho-D-ribosylaminoformimino)-1-(5-phosphoribosyl)-imidazole-4-carboxamide. Reaction R04037.
4. 5-(5-Phospho-D-ribosylaminoformimino)-1-(5-phosphoribosyl)-imidazole-4-carboxamide => N-(5'-Phospho-D-1'-ribulosylformimino)-5-amino-1-(5''-phospho-D-ribosyl)-4-imidazolecarboxamide. Reaction R04640.
5. N-(5'-Phospho-D-1'-ribulosylformimino)-5-amino-1-(5''-phospho-D-ribosyl)-4-imidazolecarboxamide => D-erythro-1-(Imidazol-4-yl)glycerol 3-phosphate. Reaction R04558.
6. D-erythro-1-(Imidazol-4-yl)glycerol 3-phosphate => 3-(Imidazol-4-yl)-2-oxopropyl phosphate. D-erythro-1-(Imidazol-4-yl)glycerol 3-phosphate <=> 3-(Imidazol-4-yl)-2-oxopropyl phosphate + H2O (R03457, EC 4.2.1.19). Catalysed by imidazoleglycerol-phosphate dehydratase / histidinol-phosphatase: hisB (L0992_05685).
7. 3-(Imidazol-4-yl)-2-oxopropyl phosphate <=> L-Histidinol phosphate. L-Histidinol phosphate + 2-Oxoglutarate <=> 3-(Imidazol-4-yl)-2-oxopropyl phosphate + L-Glutamate (R03243, EC 2.6.1.9). Catalysed by histidinol-phosphate aminotransferase: hisC (L0992_05680), hisC (L0992_10200).
8. L-Histidinol phosphate => L-Histidinol. L-Histidinol phosphate + H2O <=> L-Histidinol + Orthophosphate (R03013, EC 3.1.3.15). Catalysed by imidazoleglycerol-phosphate dehydratase / histidinol-phosphatase: hisB.
9. L-Histidinol => L-Histidinal. L-Histidinol + NAD+ <=> L-Histidinal + NADH + H+ (R03012, EC 1.1.1.23). Catalysed by histidinol dehydrogenase: hisD (L0992_05675).
10. L-Histidinal => L-Histidine. L-Histidinal + H2O + NAD+ <=> L-Histidine + NADH + H+ (R01163, EC 1.1.1.23). Catalysed by histidinol dehydrogenase: hisD.

Further reactions:
L-Glutamate + L-Cysteine => gamma-L-Glutamyl-L-cysteine. ATP + L-Glutamate + L-Cysteine <=> ADP + Orthophosphate + gamma-L-Glutamyl-L-cysteine (R00894, EC 6.3.2.2). Catalysed by glutamate---cysteine ligase: gshA (L0992_13370).

Modules complete in this genome:
Histidine biosynthesis, PRPP => histidine (M00026)
